Organism: Brevibacterium aurantiacum. Proteins placed by automatic annotation (unreviewed entries).

Sub-pathway: L-leucine from 3-methyl-2-oxobutanoate
Step 1 of 4: 2-isopropylmalate synthase (EC 2.3.3.13). Genes: leuA (BAUR9175_00196, A0A2A3ZVT5), leuA (FO013_07185, A0A556CKJ3)
  3-methyl-2-oxobutanoate + acetyl-CoA + H2O = (2S)-2-isopropylmalate + CoA + H(+) [RHEA:21524]
Step 2 of 4: 3-isopropylmalate dehydratase (EC 4.2.1.33). Genes: leuC (BAUR9175_01037, A0A2H1I8E5), leuD (BAUR9175_01038, A0A2H1JP17), leuD (FO013_10295, A0A556CEZ6), leuC (FO013_10290, A0A556CF21)
  (2R,3S)-3-isopropylmalate = (2S)-2-isopropylmalate [RHEA:32287]
Step 4 of 4: branched-chain-amino-acid transaminase (EC 2.6.1.42). Genes: BAUR9175_02815 (A0A2A3YQI0)
  L-leucine + 2-oxoglutarate = 4-methyl-2-oxopentanoate + L-glutamate [RHEA:18321]
  L-isoleucine + 2-oxoglutarate = (S)-3-methyl-2-oxopentanoate + L-glutamate [RHEA:24801]
  L-valine + 2-oxoglutarate = 3-methyl-2-oxobutanoate + L-glutamate [RHEA:24813]
Step 4 of 4: branched-chain-amino-acid transaminase (EC 2.6.1.42). Genes: FO013_10145 (A0A556CEW9)
  L-isoleucine + 2-oxoglutarate = (S)-3-methyl-2-oxopentanoate + L-glutamate [RHEA:24801]
  L-valine + 2-oxoglutarate = 3-methyl-2-oxobutanoate + L-glutamate [RHEA:24813]
  L-leucine + 2-oxoglutarate = 4-methyl-2-oxopentanoate + L-glutamate [RHEA:18321]

Pathway: L-leucine biosynthesis (amino-acid biosynthesis) in Brevibacterium aurantiacum.
